Organism: Colletotrichum salicis. Proteins placed by automatic annotation (unreviewed entries).

Sub-pathway: (R)-pantoate from 3-methyl-2-oxobutanoate
Step 1 of 2: 3-methyl-2-oxobutanoate hydroxymethyltransferase (EC 2.1.2.11). Genes: CSAL01_08904 (A0A135V3K8)
  (6R)-5,10-methylene-5,6,7,8-tetrahydrofolate + 3-methyl-2-oxobutanoate + H2O = 2-dehydropantoate + (6S)-5,6,7,8-tetrahydrofolate [RHEA:11824]

Sub-pathway: (R)-pantothenate from (R)-pantoate and beta-alanine
Step 1 of 1: pantoate--beta-alanine ligase (AMP-forming) (EC 6.3.2.1). Genes: CSAL01_09719 (A0A135V6D7)
  (R)-pantoate + beta-alanine + ATP = (R)-pantothenate + AMP + diphosphate + H(+) [RHEA:10912]

Pathway: (R)-pantothenate biosynthesis (cofactor biosynthesis) in Colletotrichum salicis.
